Organism: Oryza sativa ssp. japonica
Source: MapMan bin assignment (PLAZA 5.0)

Genes assigned to this bin (9):
- LOC4352248 (ent-sandaracopimara-8(14),15-diene synthase-like)
- LOC4336959 (ent-kaurene synthase-like 3)
- LOC4329724 (ent-cassa-12,15-diene synthase-like)
- LOC4329728 (ent-pimara-8(14),15-diene synthase-like)
- LOC4329729 (ent-isokaur-15-ene synthase-like)
- LOC4335094 (syn-pimara-7,15-diene synthase-like)
- LOC4336962 (ent-kaurene synthase-like 2)
- LOC4350502 (stemar-13-ene synthase-like)
- LOC4336960 (ent-kaur-16-ene synthase, chloroplastic-like)

MapMan bin: Phytohormone action > gibberellin > biosynthesis > ent-kaurene synthase
Identifier: 11.6.1.2
Parent bin: Phytohormone action > gibberellin > biosynthesis
